Organism: Daucus carota
Source: MapMan bin assignment (PLAZA 5.0)

Genes assigned to this bin (5):
DCAR_016310, DCAR_016311, DCAR_017914, DCAR_019404, DCAR_025550

MapMan bin: Cell wall organisation > lignin > monolignol biosynthesis > hydroxycinnamoyl-CoA:quinate/shikimate O-hydroxycinnamoyltransferase (HCT)
Identifier: 21.6.1.1
Parent bin: Cell wall organisation > lignin > monolignol biosynthesis
